Organism: Anaerococcus obesiensis. Proteins placed by automatic annotation (unreviewed entries).

Sub-pathway: (S)-dihydroorotate from bicarbonate
Step 2 of 3: aspartate carbamoyltransferase (EC 2.1.3.2). Genes: pyrB (I6H46_08420, A0A7T7UTG0)
  carbamoyl phosphate + L-aspartate = N-carbamoyl-L-aspartate + phosphate + H(+) [RHEA:20013]

Sub-pathway: UMP from orotate
Step 1 of 2: orotate phosphoribosyltransferase (EC 2.4.2.10). Genes: pyrE (I6H46_08390, A0A7T7ZV34)
  orotidine 5'-phosphate + diphosphate = orotate + 5-phospho-alpha-D-ribose 1-diphosphate [RHEA:10380]
Step 2 of 2: orotidine-5'-phosphate decarboxylase (EC 4.1.1.23). Genes: pyrF (I6H46_08405, A0A7T7UTC8)
  orotidine 5'-phosphate + H(+) = UMP + CO2 [RHEA:11596]

Not placed at a step:
Member. Genes: pyrD (I6H46_08395, A0A7T7UTL4)
  (S)-dihydroorotate + A = orotate + AH2 [RHEA:18073]

Pathway: UMP biosynthesis via de novo pathway (pyrimidine metabolism) in Anaerococcus obesiensis.
